Organism: Jannaschia CCS1, genome GCF_000013565.1 (Alphaproteobacteria); 11 of 12 orthologous groups of one pathway present.

- MetL1, Aspartate kinase (COG0527; EC 2.7.2.4): JANN_RS16170 (WP_011456312.1, 412 aa)
  L-aspartate + ATP = 4-phospho-L-aspartate + ADP
- Asd, Aspartate-semialdehyde dehydrogenase (COG0136; EC 1.2.1.11): JANN_RS00570 (WP_011453240.1, 340 aa)
  L-aspartate 4-semialdehyde + phosphate + NADP(+) = 4-phospho-L-aspartate + NADPH + H(+)
- DapA, 4-hydroxy-tetrahydrodipicolinate synthase (COG0329; EC 4.3.3.7): JANN_RS00175 (WP_044007162.1, 290 aa), JANN_RS07365 (WP_011454577.1, 317 aa), JANN_RS07525 (WP_011454609.1, 302 aa), JANN_RS18985 (WP_011456862.1, 287 aa), JANN_RS20895 (WP_011457227.1, 299 aa)
  L-aspartate 4-semialdehyde + pyruvate = (2S,4S)-4-hydroxy-2,3,4,5-tetrahydrodipicolinate + H2O + H(+)
- DapB, 4-hydroxy-tetrahydrodipicolinate reductase (COG0289; EC 1.17.1.8): JANN_RS20505 (WP_011457150.1, 269 aa)
  (1) (S)-2,3,4,5-tetrahydrodipicolinate + NAD(+) + H2O = (2S,4S)-4-hydroxy-2,3,4,5-tetrahydrodipicolinate + NADH + H(+). (2) (S)-2,3,4,5-tetrahydrodipicolinate + NADP(+) + H2O = (2S,4S)-4-hydroxy-2,3,4,5-tetrahydrodipicolinate + NADPH + H(+)
- DapD, Tetrahydrodipicolinate N-succinyltransferase (COG2171; EC 2.3.1.117): JANN_RS01780 (WP_011453475.1, 275 aa)
  (S)-2,3,4,5-tetrahydrodipicolinate + succinyl-CoA + H2O = (S)-2-succinylamino-6-oxoheptanedioate + CoA
- AbgB, N-acetyldiaminopimelate deacetylase (COG1473; EC 3.5.1.47): JANN_RS11855 (WP_011455464.1, 386 aa), JANN_RS16415 (WP_011456360.1, 391 aa), JANN_RS16670 (WP_011456408.1, 387 aa), JANN_RS21075 (WP_011457263.1, 381 aa)
  N-acetyl-(2S,6S)-2,6-diaminopimelate + H2O = (2S,6S)-2,6-diaminopimelate + acetate
- DapF, Diaminopimelate epimerase (COG0253; EC 5.1.1.7): JANN_RS01625 (WP_011453444.1, 281 aa)
  (2S,6S)-2,6-diaminopimelate = meso-2,6-diaminopimelate
- LysA, Diaminopimelate decarboxylase (COG0019; EC 4.1.1.20): JANN_RS02450 (WP_011453607.1, 421 aa), JANN_RS04070 (WP_011453926.1, 389 aa)
  meso-2,6-diaminopimelate + H(+) = L-lysine + CO2
- ARO8, 2-aminoadipate aminotransferase (COG1167; EC 2.6.1.39): JANN_RS14450 (WP_011455971.1, 495 aa)
  L-2-aminoadipate + 2-oxoglutarate = 2-oxoadipate + L-glutamate
- LysX, LysW-2-aminoadipate ligase (COG0189; EC 6.3.2.43): JANN_RS04590 (WP_011454026.1, 314 aa)
  [amino-group carrier protein]-C-terminal-L-glutamate + L-2-aminoadipate + ATP = [amino-group carrier protein]-C-terminal-N-(1,4-dicarboxybutan-1-yl)-L-glutamine + ADP + phosphate + H(+)
- Lys2b, 2-aminoadipate reductase (COG3320; EC 1.2.1.31): JANN_RS13275 (WP_084812494.1, 927 aa)
  (1) (S)-2-amino-6-oxohexanoate + NADP(+) + H2O = L-2-aminoadipate + NADPH + 2 H(+). (2) (S)-2-amino-6-oxohexanoate + NAD(+) + H2O = L-2-aminoadipate + NADH + 2 H(+)
Not found in this genome: Saccharopine reductase (COG1748)

Pathway or system: Lysine biosynthesis.
